L-methionine biosynthesis via de novo pathway in Bombella intestini

Class: Amino-acid biosynthesis. Proteins placed by automatic annotation (unreviewed entries).

Sub-pathway: L-homocysteine from O-succinyl-L-homoserine
Step 1 of 1. Genes: metZ (AL01_05950, A0A1S8GQ53)
  O-succinyl-L-homoserine + hydrogen sulfide = L-homocysteine + succinate [RHEA:27826]

Sub-pathway: L-homoserine from L-aspartate
Step 1 of 3: aspartate kinase (EC 2.7.2.4). Genes: AL01_02370 (A0A1S8GS71)
  L-aspartate + ATP = 4-phospho-L-aspartate + ADP [RHEA:23776]
Step 2 of 3: aspartate-semialdehyde dehydrogenase (EC 1.2.1.11). Genes: asd (AL01_08330, A0A1S8GNA5)
  L-aspartate 4-semialdehyde + phosphate + NADP(+) = 4-phospho-L-aspartate + NADPH + H(+) [RHEA:24284]

Sub-pathway: L-methionine from L-homocysteine (MetE route)
Step 1 of 1: 5-methyltetrahydropteroyltriglutamate--homocysteine S-methyltransferase (EC 2.1.1.14). Genes: metE (AL01_03385, A0A1S8GQ42)
  5-methyltetrahydropteroyltri-L-glutamate + L-homocysteine = tetrahydropteroyltri-L-glutamate + L-methionine [RHEA:21196]

Sub-pathway: O-acetyl-L-homoserine from L-homoserine
Step 1 of 1: homoserine O-acetyltransferase (EC 2.3.1.31). Genes: metX (AL01_03155, A0A1S8GSX8)
  L-homoserine + acetyl-CoA = O-acetyl-L-homoserine + CoA [RHEA:13701]

Not placed at a step:
Other members. Genes: AL01_08690 (A0A1S8GNF6)
